Organism: Pararobbsia alpina. Proteins placed by automatic annotation (unreviewed entries).

Sub-pathway: L-homoserine from L-aspartate
Step 1 of 3: aspartate kinase (EC 2.7.2.4). Genes: LMG28138_01667 (A0A6S7B0A5)
  L-aspartate + ATP = 4-phospho-L-aspartate + ADP [RHEA:23776]
Step 2 of 3: aspartate-semialdehyde dehydrogenase (EC 1.2.1.11). Genes: asd (LMG28138_02118, A0A6S7B590)
  L-aspartate 4-semialdehyde + phosphate + NADP(+) = 4-phospho-L-aspartate + NADPH + H(+) [RHEA:24284]

Sub-pathway: O-succinyl-L-homoserine from L-homoserine
Step 1 of 1: homoserine O-succinyltransferase (EC 2.3.1.46). Genes: metXS (LMG28138_00739, A0A6S7AVD6)
  L-homoserine + succinyl-CoA = O-succinyl-L-homoserine + CoA [RHEA:22008]

Sub-pathway: L-homocysteine from O-succinyl-L-homoserine
Step 1 of 1. Genes: metZ (LMG28138_02130, A0A6S7BEC5)
  O-succinyl-L-homoserine + hydrogen sulfide = L-homocysteine + succinate [RHEA:27826]

Sub-pathway: L-methionine from L-homocysteine (MetE route)
Step 1 of 1: 5-methyltetrahydropteroyltriglutamate--homocysteine S-methyltransferase (EC 2.1.1.14). Genes: metE (LMG28138_02739, A0A6S7B5W5)
  5-methyltetrahydropteroyltri-L-glutamate + L-homocysteine = tetrahydropteroyltri-L-glutamate + L-methionine [RHEA:21196]

Sub-pathway: L-methionine from L-homocysteine (MetH route)
Step 1 of 1: methionine synthase (EC 2.1.1.13). Genes: metH_2 (LMG28138_02690, A0A6S7B5K9)
  (6S)-5-methyl-5,6,7,8-tetrahydrofolate + L-homocysteine = (6S)-5,6,7,8-tetrahydrofolate + L-methionine [RHEA:11172]

Not placed at a step:
Other members. Genes: hom (LMG28138_04103, A0A6S7BDH6)

Pathway: L-methionine biosynthesis via de novo pathway (amino-acid biosynthesis) in Pararobbsia alpina.
